Cofactor and Prosthetic Group Biosynthesis in Arthrobacter alpinus R3 8
Subsystem of EMBL GEMs Arthrobacter alpinus R3 8, a genome-scale metabolic model of Arthrobacter alpinus R3 8. It holds 106 reactions and 96 genes.
The model file names no subsystems; reactions are grouped by the subsystem or pathway that their identifiers have in BiGG, VMH, KEGG or MetaCyc, so a group may be only a fragment of its pathway.

1. 4-aminobenzoate synthase, EC 4.1.3.38
   4-amino-4-deoxychorismate => 4-Aminobenzoate + H+ + Pyruvate  (cytosol)
   Genes: WP_062007839.1

2. Dihydropteroate synthase, EC 2.5.1.15
   4-Aminobenzoate + 6-hydroxymethyl-dihydropterin pyrophosphate => Dihydropteroate + Diphosphate  (cytosol)
   Genes: WP_062007266.1 or WP_062008397.1

3. Dihydrofolate synthase, EC 6.3.2.17
   ATP + Dihydropteroate + L-Glutamate => ADP + 7,8-Dihydrofolate + H+ + Phosphate  (cytosol)
   Genes: WP_062006782.1 or WP_062008397.1

4. Dihydrofolate reductase, EC 1.5.1.3
   7,8-Dihydrofolate + H+ + Nicotinamide adenine dinucleotide phosphate - reduced <=> Nicotinamide adenine dinucleotide phosphate + 5,6,7,8-Tetrahydrofolate  (cytosol)
   Genes: WP_062007596.1

5. 1-deoxy-D-xylulose 5-phosphate synthase, EC 2.2.1.7
   Glyceraldehyde 3-phosphate + H+ + Pyruvate => CO2 + 1-deoxy-D-xylulose 5-phosphate  (cytosol)
   Genes: WP_062006303.1

6. 1-deoxy-D-xylulose reductoisomerase, EC 1.1.1.267
   1-deoxy-D-xylulose 5-phosphate + H+ + Nicotinamide adenine dinucleotide phosphate - reduced => 2-C-methyl-D-erythritol 4-phosphate + Nicotinamide adenine dinucleotide phosphate  (cytosol)
   Genes: WP_062005788.1

7. 2-C-methyl-D-erythritol 4-phosphate cytidylyltransferase, EC 2.7.7.60
   2-C-methyl-D-erythritol 4-phosphate + CTP + H+ => 4-(cytidine 5'-diphospho)-2-C-methyl-D-erythritol + Diphosphate  (cytosol)
   Genes: WP_062004580.1

8. 4-(cytidine 5'-diphospho)-2-C-methyl-D-erythritol kinase, EC 2.7.1.148
   4-(cytidine 5'-diphospho)-2-C-methyl-D-erythritol + ATP => 2-phospho-4-(cytidine 5'-diphospho)-2-C-methyl-D-erythritol + ADP + H+  (cytosol)
   Genes: WP_062005472.1

9. 2-C-methyl-D-erythritol 2,4-cyclodiphosphate synthase, EC 4.6.1.12
   2-phospho-4-(cytidine 5'-diphospho)-2-C-methyl-D-erythritol => 2-C-methyl-D-erythritol 2,4-cyclodiphosphate + CMP  (cytosol)
   Genes: WP_062004582.1

10. 2C-methyl-D-erythritol 2,4 cyclodiphosphate dehydratase
   2-C-methyl-D-erythritol 2,4-cyclodiphosphate + Nicotinamide adenine dinucleotide - reduced => 1-hydroxy-2-methyl-2-(E)-butenyl 4-diphosphate + H2O + Nicotinamide adenine dinucleotide  (cytosol)
   Genes: WP_062009302.1

11. 1-hydroxy-2-methyl-2-(E)-butenyl 4-diphosphate reductase (dmpp), EC 1.17.1.2
   H+ + 1-hydroxy-2-methyl-2-(E)-butenyl 4-diphosphate + Nicotinamide adenine dinucleotide - reduced => Dimethylallyl diphosphate + H2O + Nicotinamide adenine dinucleotide  (cytosol)
   Genes: WP_062006528.1 or WP_062007426.1

12. Dimethylallyltranstransferase, EC 2.5.1.1
   Dimethylallyl diphosphate + Isopentenyl diphosphate => Geranyl diphosphate + Diphosphate  (cytosol)
   Genes: WP_062007688.1 or WP_082357901.1

13. Geranyltranstransferase, EC 2.5.1.10
   Geranyl diphosphate + Isopentenyl diphosphate => Farnesyl diphosphate + Diphosphate  (cytosol)
   Genes: WP_062007688.1 or WP_062009239.1 or WP_082357900.1

14. Octaprenyl pyrophosphate synthase, EC 2.5.1.90
   Farnesyl diphosphate + 5 Isopentenyl diphosphate => All-trans-Octaprenyl diphosphate + 5 Diphosphate  (cytosol)
   Genes: WP_062006056.1 or WP_062007688.1

15. 1,4-dihydroxy-2-naphthoate octaprenyltransferase
   1,4-Dihydroxy-2-naphthoate + All-trans-Octaprenyl diphosphate => 2-Demethylmenaquinone 8 + CO2 + H+ + Diphosphate  (cytosol)
   Genes: WP_062007738.1

16. S-adenosylmethione:2-demethylmenaquinone methyltransferase
   2-Demethylmenaquinone 8 + S-Adenosyl-L-methionine => S-Adenosyl-L-homocysteine + H+ + Menaquinone 8  (cytosol)
   Genes: WP_062007756.1 or WP_062007806.1 or WP_062007894.1

17. L-aspartate oxidase
   L-Aspartate + Menaquinone 8 => H+ + Iminoaspartate + Menaquinol 8  (cytosol)
   Genes: WP_082357908.1

18. Quinolinate synthase, EC 2.5.1.72
   Dihydroxyacetone phosphate + Iminoaspartate => 2 H2O + Phosphate + Quinolinate  (cytosol)
   Genes: WP_062007075.1

19. Nicotinate-nucleotide diphosphorylase (carboxylating), EC 2.4.2.19
   2 H+ + 5-Phospho-alpha-D-ribose 1-diphosphate + Quinolinate => CO2 + Nicotinate D-ribonucleotide + Diphosphate  (cytosol)
   Genes: WP_062007074.1

20. Isopentenyl-diphosphate D-isomerase, EC 5.3.3.2
   Isopentenyl diphosphate <=> Dimethylallyl diphosphate  (cytosol)
   Genes: WP_062005231.1

21. 1-hydroxy-2-methyl-2-(E)-butenyl 4-diphosphate reductase (ipdp), EC 1.17.1.2
   H+ + 1-hydroxy-2-methyl-2-(E)-butenyl 4-diphosphate + Nicotinamide adenine dinucleotide - reduced => H2O + Isopentenyl diphosphate + Nicotinamide adenine dinucleotide  (cytosol)
   Genes: WP_062006528.1 or WP_062007426.1

22. Pyridoxine 5'-phosphate synthase
   1-deoxy-D-xylulose 5-phosphate + Nicotinamide adenine dinucleotide + O-Phospho-4-hydroxy-L-threonine => CO2 + H+ + 2 H2O + Nicotinamide adenine dinucleotide - reduced + Pyridoxine 5'-phosphate + Phosphate  (cytosol)

23. Pyridoxine 5'-phosphate oxidase, EC 1.4.3.5
   O2 + Pyridoxine 5'-phosphate => Hydrogen peroxide + Pyridoxal 5'-phosphate  (cytosol)
   Genes: WP_082357866.1

24. D-alanine transaminase
   D-Alanine + Pyridoxal 5'-phosphate => Pyridoxamine 5'-phosphate + Pyruvate  (cytosol)

25. Hypothetical enyme, EC 3.1.3.74
   H2O + Pyridoxamine 5'-phosphate => Phosphate + Pyridoxamine  (cytosol)
   Genes: WP_082358049.1

26. Pyridoxal 5-phosphate phosphatase, EC 3.1.3.74
   H2O + Pyridoxal 5'-phosphate => Phosphate + Pyridoxal  (cytosol)
   Genes: WP_062008342.1 or WP_062008370.1 or WP_082358049.1

27. Pyridoxal kinase, EC 2.7.1.35
   ATP + Pyridoxal => ADP + H+ + Pyridoxal 5'-phosphate  (cytosol)

28. Pyridoxine 5-phosphate phosphatase, EC 3.1.3.74
   H2O + Pyridoxine 5'-phosphate => Phosphate + Pyridoxine  (cytosol)
   Genes: WP_062008342.1 or WP_062008370.1 or WP_082358049.1

29. Thiazole phosphate synthesis
   ATP + L-Cysteine + 1-deoxy-D-xylulose 5-phosphate + L-Tyrosine => 4-Methyl-5-(2-phosphoethyl)-thiazole + L-Alanine + AMP + CO2 + H+ + H2O + Diphosphate + 4-Hydroxy-benzyl alcohol  (cytosol)
   Genes: WP_062007360.1 or WP_062009693.1

30. Thiamine-phosphate diphosphorylase, EC 2.5.1.3
   2-Methyl-4-amino-5-hydroxymethylpyrimidine diphosphate + 4-Methyl-5-(2-phosphoethyl)-thiazole + H+ => Diphosphate + Thiamin monophosphate  (cytosol)
   Genes: WP_082357951.1

31. Thiamine-phosphate kinase, EC 2.7.4.16
   ATP + Thiamin monophosphate => ADP + Thiamine diphosphate  (cytosol)
   Genes: WP_062007011.1

32. 2-oxoglutarate decarboxylase, EC 4.1.1.71
   2-Oxoglutarate + H+ + Thiamine diphosphate => CO2 + Succinate semialdehyde-thiamin diphosphate anion  (cytosol)
   Genes: WP_062007695.1

33. 2-succinyl-6-hydroxy-2,4-cyclohexadiene 1-carboxylate synthase
   Isochorismate + Succinate semialdehyde-thiamin diphosphate anion => 2-Succinyl-6-hydroxy-2,4-cyclohexadiene-1-carboxylate + Pyruvate + Thiamine diphosphate  (cytosol)
   Genes: WP_062007695.1

34. O-succinylbenzoate-CoA synthase, EC 4.2.1.113
   2-Succinyl-6-hydroxy-2,4-cyclohexadiene-1-carboxylate => H2O + O-Succinylbenzoate  (cytosol)
   Genes: WP_062009797.1

35. O-succinylbenzoate-CoA ligase, EC 6.2.1.26
   ATP + Coenzyme A + O-Succinylbenzoate => AMP + Diphosphate + O-Succinylbenzoyl-CoA  (cytosol)
   Genes: WP_062007737.1

36. Naphthoate synthase, EC 4.1.3.36
   O-Succinylbenzoyl-CoA => Coenzyme A + 1,4-Dihydroxy-2-naphthoate  (cytosol)
   Genes: WP_082358199.1

37. 4-amino-2-methyl-5-phosphomethylpyrimidine synthetase
   5-amino-1-(5-phospho-D-ribosyl)imidazole + H2O => 4-Amino-2-methyl-5-phosphomethylpyrimidine + 2 Formate + 4 H+  (cytosol)

38. Phosphomethylpyrimidine kinase, EC 2.7.4.7
   4-Amino-2-methyl-5-phosphomethylpyrimidine + ATP => 2-Methyl-4-amino-5-hydroxymethylpyrimidine diphosphate + ADP  (cytosol)
   Genes: WP_062008466.1 or WP_062009527.1

39. 2-Methyl-4-amino-5-hydroxymethylpyrimidine diphosphatase
   2-Methyl-4-amino-5-hydroxymethylpyrimidine diphosphate + H2O => 4-Amino-2-methyl-5-phosphomethylpyrimidine + H+ + Phosphate  (cytosol)
   Genes: WP_062008342.1

40. Aspartate 1-decarboxylase, EC 4.1.1.15
   L-Aspartate + H+ => Beta-Alanine + CO2  (cytosol)
   Genes: WP_062007866.1

41. Pantothenate synthase, EC 6.3.2.1
   Beta-Alanine + ATP + (R)-Pantoate => AMP + H+ + (R)-Pantothenate + Diphosphate  (cytosol)
   Genes: WP_062008405.1 or WP_062009367.1

42. Pantothenate kinase, EC 2.7.1.33
   ATP + (R)-Pantothenate => D-4'-Phosphopantothenate + ADP + H+  (cytosol)
   Genes: WP_062007529.1

43. Phosphopantothenate-cysteine ligase, EC 6.3.2.5
   D-4'-Phosphopantothenate + CTP + L-Cysteine => N-((R)-4-Phosphopantothenoyl)-L-cysteine + CMP + H+ + Diphosphate  (cytosol)
   Genes: WP_062009503.1

44. Phosphopantothenoylcysteine decarboxylase, EC 4.1.1.36
   N-((R)-4-Phosphopantothenoyl)-L-cysteine + H+ => CO2 + Pantetheine 4'-phosphate  (cytosol)
   Genes: WP_062009503.1

45. Pantetheine-phosphate adenylyltransferase, EC 2.7.7.3
   ATP + H+ + Pantetheine 4'-phosphate => Dephospho-CoA + Diphosphate  (cytosol)
   Genes: WP_062007006.1

46. Dephospho-CoA kinase, EC 2.7.1.24
   ATP + Dephospho-CoA => ADP + Coenzyme A + H+  (cytosol)
   Genes: WP_062006530.1

47. L-aspartate oxidase
   L-Aspartate + Ubiquinone-8 => H+ + Iminoaspartate + Ubiquinol-8  (cytosol)
   Genes: WP_082357908.1

48. L-aspartate oxidase, EC 1.5.99
   L-Aspartate + Fumarate => H+ + Iminoaspartate + Succinate  (cytosol)
   Genes: WP_082357908.1

49. L-aspartate oxidase, EC 1.4.3.16
   L-Aspartate + O2 => H+ + Hydrogen peroxide + Iminoaspartate  (cytosol)
   Genes: WP_082357908.1

50. Biotin synthase, EC 2.8.1.6
   Dethiobiotin + 2 Sulfur <=> Biotin + Hydrogen sulfide  (cytosol)
   Genes: WP_062007443.1

51. 3,4-Dihydroxy-2-butanone-4-phosphate synthase, EC 4.1.99.12
   D-Ribulose 5-phosphate => 3,4-dihydroxy-2-butanone 4-phosphate + Formate + H+  (cytosol)
   Genes: WP_062006368.1

52. Riboflavin synthase, EC 2.5.1.78
   4-(1-D-Ribitylamino)-5-aminouracil + 3,4-dihydroxy-2-butanone 4-phosphate => 6,7-Dimethyl-8-(1-D-ribityl)lumazine + 2 H2O + Phosphate  (cytosol)
   Genes: WP_062006364.1 and WP_062006370.1

53. Riboflavin synthase, EC 2.5.1.9
   2 6,7-Dimethyl-8-(1-D-ribityl)lumazine => 4-(1-D-Ribitylamino)-5-aminouracil + Riboflavin  (cytosol)
   Genes: WP_062006364.1 and WP_062006370.1

54. Riboflavin kinase, EC 2.7.1.26
   ATP + Riboflavin => ADP + FMN + H+  (cytosol)
   Genes: WP_062005836.1 or WP_082357816.1

55. FMN adenylyltransferase, EC 2.7.7.2
   ATP + FMN + H+ => Flavin adenine dinucleotide oxidized + Diphosphate  (cytosol)
   Genes: WP_062005836.1

56. FMN reductase, EC 1.5.1.42
   FMN + H+ + Nicotinamide adenine dinucleotide - reduced => Reduced FMN + Nicotinamide adenine dinucleotide  (cytosol)
   Genes: WP_062005215.1 or WP_062006494.1

57. FMN reductase, EC 1.5.1.39
   FMN + H+ + Nicotinamide adenine dinucleotide phosphate - reduced => Reduced FMN + Nicotinamide adenine dinucleotide phosphate  (cytosol)
   Genes: WP_062005215.1

58. Erythrose 4-phosphate dehydrogenase, EC 1.2.1.72
   D-Erythrose 4-phosphate + H2O + Nicotinamide adenine dinucleotide <=> 4-Phospho-D-erythronate + 2 H+ + Nicotinamide adenine dinucleotide - reduced  (cytosol)

59. Erythronate 4-phosphate (4per) dehydrogenase, EC 1.1.1.290
   4-Phospho-D-erythronate + Nicotinamide adenine dinucleotide <=> H+ + Nicotinamide adenine dinucleotide - reduced + 2-Oxo-3-hydroxy-4-phosphobutanoate  (cytosol)

60. O-Phospho-4-hydroxy-L-threonine:2-oxoglutarate aminotransferase, EC 2.6.1.52
   L-Glutamate + 2-Oxo-3-hydroxy-4-phosphobutanoate <=> 2-Oxoglutarate + O-Phospho-4-hydroxy-L-threonine  (cytosol)
   Genes: WP_062005096.1

61. 4-Hydroxy-L-threonine synthase, EC 4.2.3.1
   H2O + O-Phospho-4-hydroxy-L-threonine => 4-Hydroxy-L-threonine + Phosphate  (cytosol)
   Genes: WP_062007135.1

62. 4-Hydroxy-L-threonine kinase, EC 2.7.1
   4-Hydroxy-L-threonine + ATP => ADP + H+ + O-Phospho-4-hydroxy-L-threonine  (cytosol)

63. FAD reductase, EC 1.5.1.45
   Flavin adenine dinucleotide oxidized + H+ + Nicotinamide adenine dinucleotide - reduced => Flavin adenine dinucleotide reduced + Nicotinamide adenine dinucleotide  (cytosol)
   Genes: WP_062007159.1

64. GDP diphosphokinase, EC 2.7.6.5
   ATP + GDP => AMP + H+ + Guanosine 3',5'-bis(diphosphate)  (cytosol)

65. Guanosine-3',5'-bis(diphosphate) 3'-diphosphatase, EC 3.1.7.2
   H2O + Guanosine 3',5'-bis(diphosphate) => GDP + Diphosphate  (cytosol)
   Genes: WP_082358107.1

66. Glutathione oxidoreductase, EC 1.8.1.7
   Oxidized glutathione + H+ + Nicotinamide adenine dinucleotide phosphate - reduced <=> 2 Reduced glutathione + Nicotinamide adenine dinucleotide phosphate  (cytosol)
   Genes: WP_062006496.1

67. GTP cyclohydrolase I, EC 3.5.4.16
   GTP + H2O => 2-Amino-4-hydroxy-6-(erythro-1,2,3-trihydroxypropyl)dihydropteridine triphosphate + Formate + H+  (cytosol)
   Genes: WP_062009662.1 or WP_082358241.1

68. Dihydroneopterin triphosphate pyrophosphatase, EC 3.6.1.67
   2-Amino-4-hydroxy-6-(erythro-1,2,3-trihydroxypropyl)dihydropteridine triphosphate + H2O => Dihydroneopterin monophosphate + H+ + Diphosphate  (cytosol)
   Genes: WP_062005920.1 or WP_062009092.1

69. Dihydroneopterin monophosphate dephosphorylase, EC 3.6.1.-
   Dihydroneopterin monophosphate + H2O => Dihydroneopterin + Phosphate  (cytosol)
   Genes: WP_062009092.1 or WP_062009355.1

70. Dihydroneopterin aldolase reversible, EC 4.1.2.25
   Dihydroneopterin <=> 6-hydroxymethyl dihydropterin + Glycolaldehyde  (cytosol)
   Genes: WP_062008399.1

71. 6-hydroxymethyl-dihydropterin pyrophosphokinase, EC 2.7.6.3
   6-hydroxymethyl dihydropterin + ATP => 6-hydroxymethyl-dihydropterin pyrophosphate + AMP + H+  (cytosol)
   Genes: WP_062008401.1

72. GTP cyclohydrolase II (25drapp), EC 3.5.4.25
   GTP + 3 H2O => 2,5-Diamino-6-(ribosylamino)-4-(3H)-pyrimidinone 5'-phosphate + Formate + 2 H+ + Diphosphate  (cytosol)
   Genes: WP_062006368.1

73. Diaminohydroxyphosphoribosylaminopryrimidine deaminase (25drapp), EC 3.5.4.26
   2,5-Diamino-6-(ribosylamino)-4-(3H)-pyrimidinone 5'-phosphate + H+ + H2O => 5-Amino-6-(5'-phosphoribosylamino)uracil + Ammonium  (cytosol)
   Genes: WP_062006362.1

74. 5-amino-6-(5-phosphoribosylamino)uracil reductase, EC 1.1.1.193
   5-Amino-6-(5'-phosphoribosylamino)uracil + H+ + Nicotinamide adenine dinucleotide phosphate - reduced => 5-Amino-6-(5'-phosphoribitylamino)uracil + Nicotinamide adenine dinucleotide phosphate  (cytosol)
   Genes: WP_082358172.1

75. Pyrimidine phosphatase, EC 3.1.3.-
   5-Amino-6-(5'-phosphoribitylamino)uracil + H2O => 4-(1-D-Ribitylamino)-5-aminouracil + Phosphate  (cytosol)

76. GTP diphosphokinase, EC 2.7.6.5
   ATP + GTP => AMP + Guanosine 3'-diphosphate 5'-triphosphate + H+  (cytosol)
   Genes: WP_082357836.1

77. Guanosine 3'-diphosphate 5'-triphosphate 3'-diphosphatase, EC 3.1.7.2
   Guanosine 3'-diphosphate 5'-triphosphate + H2O => GTP + Diphosphate  (cytosol)
   Genes: WP_082358107.1

78. Hydroxymethylpyrimidine kinase (ATP), EC 2.7.1.49
   4-Amino-5-hydroxymethyl-2-methylpyrimidine + ATP => 4-Amino-2-methyl-5-phosphomethylpyrimidine + ADP + H+  (cytosol)
   Genes: WP_062008466.1 or WP_062009527.1

79. Isochorismate synthase, EC 5.4.4.2
   Chorismate <=> Isochorismate  (cytosol)
   Genes: WP_062007691.1

80. Isochorismatase, EC 3.3.2.1
   H2O + Isochorismate => 2,3-Dihydro-2,3-dihydroxybenzoate + Pyruvate  (cytosol)

81. 2,3-dihydro-2,3-dihydroxybenzoate dehydrogenase, EC 1.3.1.28
   2,3-Dihydro-2,3-dihydroxybenzoate + Nicotinamide adenine dinucleotide <=> 2,3-Dihydroxybenzoate + H+ + Nicotinamide adenine dinucleotide - reduced  (cytosol)
   Genes: WP_062007421.1

82. 2,3-dihydroxybenzoate adenylate synthase, EC 2.7.7.58
   2,3-Dihydroxybenzoate + ATP => (2,3-Dihydroxybenzoyl)adenylate + Diphosphate  (cytosol)

83. Enterochelin synthase
   3 (2,3-Dihydroxybenzoyl)adenylate + 3 L-seryl-AMP => 6 AMP + Enterochelin + 9 H+  (cytosol)
   Genes: WP_062008069.1

84. 3-methyl-2-oxobutanoate hydroxymethyltransferase, EC 2.1.2.11
   3-Methyl-2-oxobutanoate + H2O + 5,10-Methylenetetrahydrofolate => 2-Dehydropantoate + 5,6,7,8-Tetrahydrofolate  (cytosol)
   Genes: WP_062006102.1

85. 2-dehydropantoate 2-reductase, EC 1.1.1.169
   2-Dehydropantoate + H+ + Nicotinamide adenine dinucleotide phosphate - reduced => Nicotinamide adenine dinucleotide phosphate + (R)-Pantoate  (cytosol)
   Genes: WP_062007048.1 or WP_062010001.1

86. NAD diphosphatase, EC 3.6.1.9
   H2O + Nicotinamide adenine dinucleotide => AMP + 2 H+ + NMN  (cytosol)
   Genes: WP_062007330.1 or WP_082357723.1

87. NMN nucleosidase, EC 3.2.2.14
   H2O + NMN => H+ + Nicotinamide + Alpha-D-Ribose 5-phosphate  (cytosol)

88. Nicotinamidase, EC 3.5.1.19
   H2O + Nicotinamide => Nicotinate + Ammonium  (cytosol)
   Genes: WP_062004907.1 or WP_062007101.1 or WP_062008464.1

89. NAD kinase, EC 2.7.1.23
   ATP + Nicotinamide adenine dinucleotide => ADP + H+ + Nicotinamide adenine dinucleotide phosphate  (cytosol)
   Genes: WP_082357760.1

90. NAD synthase (nh3), EC 6.3.1.5
   ATP + Deamino-NAD+ + Ammonium => AMP + H+ + Nicotinamide adenine dinucleotide + Diphosphate  (cytosol)
   Genes: WP_062008560.1

91. Ribosylnicotinamide kinase, EC 2.7.1.22
   ATP + N Ribosylnicotinamide C11H15N2O5 => ADP + H+ + NMN  (cytosol)
   Genes: WP_062009066.1

92. (L-seryl)adenylate synthase
   ATP + H+ + L-Serine <=> Diphosphate + L-seryl-AMP  (cytosol)

93. Coproporphyrinogen oxidase (O2 required), EC 1.3.3.3
   Coproporphyrinogen III + 2 H+ + O2 => 2 CO2 + 2 H2O + Protoporphyrinogen IX  (cytosol)
   Genes: WP_062006679.1

94. Protoporphyrinogen oxidase (aerobic), EC 1.3.3.4
   1.5 O2 + Protoporphyrinogen IX => 3 H2O + Protoporphyrin  (cytosol)
   Genes: WP_062007131.1 or WP_062009689.1

95. Ferrochelatase, EC 4.99.1.1
   Fe2+ + Protoporphyrin => 2 H+ + Protoheme  (cytosol)
   Genes: WP_062007351.1

96. Glutamate-1-semialdehyde aminotransferase, EC 5.4.3.8
   L-Glutamate 1-semialdehyde <=> 5-Amino-4-oxopentanoate  (cytosol)
   Genes: WP_062007348.1

97. Porphobilinogen synthase, EC 4.2.1.24
   2 5-Amino-4-oxopentanoate => H+ + 2 H2O + Porphobilinogen  (cytosol)
   Genes: WP_062007349.1

98. Hydroxymethylbilane synthase, EC 4.3.1.8
   H2O + 4 Porphobilinogen => Hydroxymethylbilane + 4 Ammonium  (cytosol)
   Genes: WP_062007350.1

99. Uroporphyrinogen-III synthase, EC 4.2.1.75
   Hydroxymethylbilane => H2O + Uroporphyrinogen III  (cytosol)
   Genes: WP_062005568.1 or WP_082358176.1

100. Uroporphyrinogen methyltransferase, EC 2.1.1.107
   2 S-Adenosyl-L-methionine + Uroporphyrinogen III => 2 S-Adenosyl-L-homocysteine + Dihydrosirohydrochlorin + H+  (cytosol)
   Genes: WP_062005568.1 or WP_062007668.1

101. Sirohydrochlorin dehydrogenase (NAD), EC 1.3.1.76
   Dihydrosirohydrochlorin + Nicotinamide adenine dinucleotide => H+ + Nicotinamide adenine dinucleotide - reduced + Sirohydrochlorin  (cytosol)
   Genes: WP_062007668.1

102. Sirohydrochlorin ferrochelatase, EC 4.99.1.4
   Fe2+ + Sirohydrochlorin => 3 H+ + Siroheme  (cytosol)
   Genes: WP_062007668.1

103. SHCHD3
   Dihydrosirohydrochlorin + Nicotinamide adenine dinucleotide => H+ + Nicotinamide adenine dinucleotide - reduced + Sirohydrochlorin 2  (cytosol)
   Genes: WP_062007668.1

104. Uroporphyrinogen decarboxylase (uroporphyrinogen III), EC 4.1.1.37
   4 H+ + Uroporphyrinogen III => 4 CO2 + Coproporphyrinogen III  (cytosol)
   Genes: WP_062007353.1

105. Glutamyl-tRNA reductase, EC 1.2.1.70
   L-Glutamyl-tRNA(Glu) + H+ + Nicotinamide adenine dinucleotide phosphate - reduced => L-Glutamate 1-semialdehyde + Nicotinamide adenine dinucleotide phosphate + TRNA (Glu)  (cytosol)
   Genes: WP_082358177.1

106. Glutamyl-tRNA synthetase, EC 6.1.1.24
   ATP + L-Glutamate + TRNA (Glu) => AMP + L-Glutamyl-tRNA(Glu) + Diphosphate  (cytosol)

Genes: WP_062008342.1, WP_062007135.1, WP_062007839.1, WP_062007756.1, WP_062007806.1, WP_062007894.1, WP_082358172.1, WP_062007866.1, WP_082357908.1, WP_062007443.1, WP_062005472.1, WP_062006679.1, WP_062006368.1, WP_062007421.1, WP_062007596.1, WP_062006782.1, WP_062008397.1, WP_062007738.1, WP_062008399.1, WP_062006362.1, WP_062007266.1, WP_062007688.1, WP_082357901.1, WP_062006528.1, WP_062007426.1, WP_062009092.1, WP_062009355.1, WP_062005920.1, WP_062006530.1, WP_062007048.1, WP_062010001.1, WP_062005788.1, WP_062006303.1, WP_062008069.1, WP_062007159.1, WP_062007351.1, WP_062005836.1, WP_062005215.1, WP_062006494.1, WP_062007348.1, WP_082358107.1, WP_082358177.1, WP_062009239.1, WP_082357900.1, WP_062006496.1, WP_062009662.1, WP_082358241.1, WP_082357836.1, WP_062007350.1, WP_062008466.1, WP_062009527.1, WP_062008401.1, WP_082358049.1, WP_062007691.1, WP_062005231.1, WP_062009302.1, WP_062004582.1, WP_062004580.1, WP_062006102.1, WP_062007330.1, WP_082357723.1, WP_082357760.1, WP_062008560.1, WP_062004907.1, WP_062007101.1, WP_062008464.1, WP_062007074.1, WP_082358199.1, WP_062006056.1, WP_062005096.1, WP_062007695.1, WP_062008405.1, WP_062009367.1, WP_082357866.1, WP_062008370.1, WP_062007529.1, WP_062007349.1, WP_062009503.1, WP_062007131.1, WP_062009689.1, WP_062007006.1, WP_062007075.1, WP_082357816.1, WP_062006364.1, WP_062006370.1, WP_062009066.1, WP_062007668.1, WP_062007737.1, WP_062009797.1, WP_062007360.1, WP_062009693.1, WP_062007011.1, WP_082357951.1, WP_062005568.1, WP_082358176.1, WP_062007353.1